Organism: Zea mays
Source: MapMan bin assignment (MapMan store resource 537)

Genes assigned to this bin (4):
- LOC100276971 (uncharacterized LOC100276971)
- LOC100303897 (uncharacterized LOC100303897)
- Zm00001d005425
- Zm00001d019550

MapMan bin: Lipid metabolism > sphingolipid metabolism > ceramide biosynthesis > serine C-palmitoyltransferase activity > serine C-palmitoyltransferase complex > small regulatory subunit ssSPT
Identifier: 5.4.1.1.1.3
Parent bin: Lipid metabolism > sphingolipid metabolism > ceramide biosynthesis > serine C-palmitoyltransferase activity > serine C-palmitoyltransferase complex
